Folate biosynthesis in Lactococcus lactis sub lactis Il1403

Genome GCF_000006865.1 (Bacilli); 7 of 9 orthologous groups present.

- FolE, GTP cyclohydrolase I (COG0302; EC 3.5.4.16): L_RS06050 (WP_010905789.1, 349 aa)
  GTP + H2O = 7,8-dihydroneopterin 3'-triphosphate + formate + H(+)
- NIF3, GTP cyclohydrolase II (COG0327; EC 3.5.4.16): L_RS05650 (WP_010905742.1, 257 aa)
  GTP + H2O = 7,8-dihydroneopterin 3'-triphosphate + formate + H(+)
- FolB, Dihydroneopterin aldolase (COG1539; EC 4.1.2.25): L_RS06045 (WP_003132106.1, 116 aa)
  7,8-dihydroneopterin = 6-hydroxymethyl-7,8-dihydropterin + glycolaldehyde
- FolK, 7,8-dihydro-6-hydroxymethylpterin-pyrophosphokinase (COG0801; EC 2.7.6.3): L_RS06050 (WP_010905789.1, 349 aa)
  6-hydroxymethyl-7,8-dihydropterin + ATP = (7,8-dihydropterin-6-yl)methyl diphosphate + AMP + H(+)
- FolP, Dihydropteroate synthase (COG0294; EC 2.5.1.15): L_RS06055 (WP_003132109.1, 357 aa)
  (7,8-dihydropterin-6-yl)methyl diphosphate + 4-aminobenzoate = 7,8-dihydropteroate + diphosphate
- FolC, Folylpolyglutamate synthase/Dihydrofolate synthase (COG0285; EC 6.3.2.12;EC 6.3.2.17): L_RS06065 (WP_003132113.1, 427 aa)
  7,8-dihydropteroate + L-glutamate + ATP = 7,8-dihydrofolate + ADP + phosphate + H(+); (6S)-5,6,7,8-tetrahydrofolyl-(gamma-L-Glu)(n) + L-glutamate + ATP = (6S)-5,6,7,8-tetrahydrofolyl-(gamma-L-Glu)(n+1) + ADP + phosphate + H(+)
- FolA, Dihydrofolate reductase (COG0262; EC 1.5.1.3): L_RS06030 (WP_010905786.1, 168 aa), L_RS10300 (WP_004254803.1, 173 aa)
  (6S)-5,6,7,8-tetrahydrofolate + NADP(+) = 7,8-dihydrofolate + NADPH + H(+)
Not found in this genome: FolE2 (COG1469), PhoA (COG1785)
